Organism: Celerinatantimonas diazotrophica, genome GCF_914590485.1 (Gammaproteobacteria); 3 of 5 orthologous groups of one pathway present.

- DeoD, Purine-nucleoside phosphorylase (COG0813; EC 2.4.2.1): LDO33_RS05175 (WP_131913592.1, 234 aa), LDO33_RS15015 (WP_131912612.1, 237 aa)
- Apt, Adenine/guanine phosphoribosyltransferases (COG0503; EC 2.4.2.7): LDO33_RS08620 (WP_131914217.1, 181 aa), LDO33_RS12235 (WP_131911622.1, 153 aa)
- HptA, Hypoxanthine-guanine phosphoribosyltransferase (COG0634; EC 2.4.2.8): LDO33_RS03955 (WP_131913951.1, 176 aa), LDO33_RS05445 (WP_131913642.1, 172 aa)
Not found in this genome: XapA (COG0005), Hpt1 (COG2236)

Pathway or system: Purine salvage.
